MapMan bin: Protein biosynthesis > ribosome biogenesis > small ribosomal subunit (SSU) > SSU processome > pre-40S ribosomal subunit nuclear assembly > UtpC module
Species: Brassica napus
Database: MapMan bin assignment (PLAZA 5.0)
Identifier: 17.1.3.2.1.4
Parent bin: Protein biosynthesis > ribosome biogenesis > small ribosomal subunit (SSU) > SSU processome > pre-40S ribosomal subunit nuclear assembly
Child terms with annotated genes: Protein biosynthesis > ribosome biogenesis > small ribosomal subunit (SSU) > SSU processome > pre-40S ribosomal subunit nuclear assembly > UtpC module > assembly factor (UTP22) (8); Protein biosynthesis > ribosome biogenesis > small ribosomal subunit (SSU) > SSU processome > pre-40S ribosomal subunit nuclear assembly > UtpC module > assembly factor (RRP7) (3)

Protein biosynthesis > ribosome biogenesis > small ribosomal subunit (SSU) > SSU processome > pre-40S ribosomal subunit nuclear assembly > UtpC module > assembly factor (UTP22) (8):
A05p29530 A05p29560 A05p29760 A05p29770 A08p22270 C03p80050 C07p61790 C07p61800

Protein biosynthesis > ribosome biogenesis > small ribosomal subunit (SSU) > SSU processome > pre-40S ribosomal subunit nuclear assembly > UtpC module > assembly factor (RRP7) (3):
A04p11610 C04p45340 C06p18340
